Organism: Oryza longistaminata

Inferred computationally, by protein orthology, from the curated rice pathway; names of forms and residue numbers follow that pathway's proteins.

Steps, following the curated links (steps without a link are placed after those that make their inputs):

Step 1. dihydroneopterin aldolase
Inputs: dihydroneopterin
Outputs: glycolaldehyde + 6-hydroxymethyl-dihydropterin
Location: cytosol
Catalyst: KN539586.1_FG007, dihydroneopterin aldolase activity (EC 4.1.2.25)
Where:
  dihydroneopterin = 7,8-dihydroneopterin
Next: step 2

Step 2. 2-amino-4-hydroxy-6-hydroxymethyldihydropteridine pyrophosphokinase
Inputs: 6-hydroxymethyl-dihydropterin + ATP
Outputs: 2-amino-4-hydroxy-6-hydroxymethyl-7,8-dihydropteridine diphosphate + AMP
Location: cytosol
Catalyst: 2-amino-4-hydroxy-6-hydroxymethyldihydropteridine diphosphokinase, 2-amino-4-hydroxy-6-hydroxymethyldihydropteridine diphosphokinase activity (EC 2.7.6.3)
Where:
  2-amino-4-hydroxy-6-hydroxymethyl-7,8-dihydropteridine diphosphate = (2-amino-4-hydroxy-7,8-dihydropteridin-6-yl)methyl trihydrogen diphosphate
  2-amino-4-hydroxy-6-hydroxymethyldihydropteridine diphosphokinase = any of KN539142.1_FG004, KN542938.1_FG002
Next: step 3

Step 3. Dihydropteroate synthase
Inputs: ABENZ + 2-amino-4-hydroxy-6-hydroxymethyl-7,8-dihydropteridine diphosphate
Outputs: 7,8-dihydropteroate + PPi
Location: cytosol
Catalyst: KN539142.1_FG004, dihydropteroate synthase activity (EC 2.5.1.15)
Where:
  ABENZ = 4-aminobenzoic acid
  7,8-dihydropteroate = 7,8-dihydropteroic acid

Step 4. dihydrofolate reductase
Inputs: DHF + NADPH + H+
Outputs: NADP+ + THF
Location: cytosol
Catalyst: dihydrofolate reductase, dihydrofolate reductase activity (EC 1.5.1.3)
Where:
  DHF = dihydrofolate(2-)
  THF = (6S)-5,6,7,8-tetrahydrofolate(2-)
  dihydrofolate reductase = any of KN539292.1_FG004, KN538749.1_FG003
Leads on, in another pathway, to: folylpolyglutamate synthetase; tetrahydrofolate synthase; Glycine hydroxymethyltransferase; Glycine hydroxymethyltransferase II

Genes (5): KN538749.1_FG003, KN539142.1_FG004, KN539292.1_FG004, KN539586.1_FG007, KN542938.1_FG002

Name of the pathway: Tetrahydrofolate biosynthesis I
Plant Reactome R-OLO-1119265; GO: tetrahydrofolate biosynthetic process (GO:0046654)

Parent pathway: Cofactor biosyntheses